A KEGG organism pathway
Organism: Acetobacter orientalis (Prokaryotes > Bacteria > Alphaproteobacteria > Acetobacter)
Projected from a reference pathway through KEGG orthologs, so not all of it need apply to this organism.

[Reaction sequence 1]
Step 1: Phosphoenolpyruvate + D-Erythrose 4-phosphate => 2-Dehydro-3-deoxy-D-arabino-heptonate 7-phosphate. Phosphoenolpyruvate + D-Erythrose 4-phosphate + H2O <=> 2-Dehydro-3-deoxy-D-arabino-heptonate 7-phosphate + Orthophosphate (R01826, EC 2.5.1.54). Catalysed by 3-deoxy-7-phosphoheptulonate synthase: AcetOri_orf04659.
Step 2: 2-Dehydro-3-deoxy-D-arabino-heptonate 7-phosphate => 3-Dehydroquinate. 2-Dehydro-3-deoxy-D-arabino-heptonate 7-phosphate <=> 3-Dehydroquinate + Orthophosphate (R03083, EC 4.2.3.4). Catalysed by shikimate kinase / 3-dehydroquinate synthase: AcetOri_orf01445.
Step 3: 3-Dehydroquinate <=> 3-Dehydroshikimate. 3-Dehydroquinate <=> 3-Dehydroshikimate + H2O (R03084, EC 4.2.1.10). Catalysed by 3-dehydroquinate dehydratase II: AcetOri_orf02723.
Step 4: 3-Dehydroshikimate <=> Shikimate. Shikimate + NADP+ <=> 3-Dehydroshikimate + NADPH + H+ (R02413, EC 1.1.1.25). Catalysed by shikimate dehydrogenase: AcetOri_orf04874.
Step 5: Shikimate => Shikimate 3-phosphate. ATP + Shikimate <=> ADP + Shikimate 3-phosphate (R02412, EC 2.7.1.71). Catalysed by shikimate kinase / 3-dehydroquinate synthase: AcetOri_orf01445.
Step 6: Shikimate 3-phosphate <=> 5-O-(1-Carboxyvinyl)-3-phosphoshikimate. Phosphoenolpyruvate + Shikimate 3-phosphate <=> Orthophosphate + 5-O-(1-Carboxyvinyl)-3-phosphoshikimate (R03460, EC 2.5.1.19). Catalysed by 3-phosphoshikimate 1-carboxyvinyltransferase: AcetOri_orf03136.
Step 7: 5-O-(1-Carboxyvinyl)-3-phosphoshikimate => Chorismate. 5-O-(1-Carboxyvinyl)-3-phosphoshikimate <=> Chorismate + Orthophosphate (R01714, EC 4.2.3.5). Catalysed by chorismate synthase: AcetOri_orf00343.

[Reaction sequence 2]
Step 1: Chorismate => Anthranilate. Chorismate + Ammonia <=> Anthranilate + Pyruvate + H2O (R00985, EC 4.1.3.27). Catalysed by anthranilate synthase component I: AcetOri_orf00458; anthranilate synthase component II: AcetOri_orf00455. Alternatively: Chorismate + L-Glutamine <=> Anthranilate + Pyruvate + L-Glutamate (R00986, EC 4.1.3.27). Catalysed by anthranilate synthase component I: AcetOri_orf00458; anthranilate synthase component II: AcetOri_orf00455.
Step 2: Anthranilate <=> N-(5-Phospho-D-ribosyl)anthranilate. N-(5-Phospho-D-ribosyl)anthranilate + Diphosphate <=> Anthranilate + 5-Phospho-alpha-D-ribose 1-diphosphate (R01073, EC 2.4.2.18). Catalysed by anthranilate phosphoribosyltransferase: AcetOri_orf00454.
Step 3: N-(5-Phospho-D-ribosyl)anthranilate <=> 1-(2-Carboxyphenylamino)-1-deoxy-D-ribulose 5-phosphate (R03509, EC 5.3.1.24). Catalysed by phosphoribosylanthranilate isomerase: AcetOri_orf04093.
Step 4: 1-(2-Carboxyphenylamino)-1-deoxy-D-ribulose 5-phosphate <=> Indoleglycerol phosphate. 1-(2-Carboxyphenylamino)-1-deoxy-D-ribulose 5-phosphate <=> Indoleglycerol phosphate + CO2 + H2O (R03508, EC 4.1.1.48). Catalysed by indole-3-glycerol phosphate synthase: AcetOri_orf00452.
Step 5: Indoleglycerol phosphate <=> L-Tryptophan. L-Serine + Indoleglycerol phosphate <=> L-Tryptophan + D-Glyceraldehyde 3-phosphate + H2O (R02722, EC 4.2.1.20). Catalysed by tryptophan synthase alpha chain: AcetOri_orf03404; tryptophan synthase beta chain: AcetOri_orf03402.

[Reaction sequence 3]
Step 1: Chorismate <=> Prephenate (R01715, EC 5.4.99.5). Catalysed by chorismate mutase: AcetOri_orf00193.
Step 2: Prephenate => Phenylpyruvate. Prephenate <=> Phenylpyruvate + H2O + CO2 (R01373, EC 4.2.1.51). Catalysed by prephenate dehydratase: AcetOri_orf00404.
Step 3: Phenylpyruvate <=> L-Phenylalanine. L-Phenylalanine + 2-Oxoglutarate <=> Phenylpyruvate + L-Glutamate (R00694, EC 2.6.1.1, 2.6.1.9). Catalysed by aspartate aminotransferase: AcetOri_orf04558, AcetOri_orf04562; histidinol-phosphate aminotransferase: AcetOri_orf01931.

[Further reactions]
Prephenate <=> 3-(4-Hydroxyphenyl)pyruvate. Prephenate + NAD+ <=> 3-(4-Hydroxyphenyl)pyruvate + CO2 + NADH + H+ (R01728, EC 1.3.1.12). Catalysed by cyclohexadieny/prephenate dehydrogenase: AcetOri_orf02389.
3-(4-Hydroxyphenyl)pyruvate <=> L-Tyrosine. L-Tyrosine + 2-Oxoglutarate <=> 3-(4-Hydroxyphenyl)pyruvate + L-Glutamate (R00734, EC 2.6.1.1, 2.6.1.9). Catalysed by aspartate aminotransferase: AcetOri_orf04558, AcetOri_orf04562; histidinol-phosphate aminotransferase: AcetOri_orf01931.
L-Arogenate => L-Tyrosine. L-Arogenate + NAD+ <=> L-Tyrosine + CO2 + NADH + H+ (R00732, EC 1.3.1.43). Catalysed by cyclohexadieny/prephenate dehydrogenase: AcetOri_orf02389.
L-Arogenate => L-Phenylalanine. L-Arogenate <=> L-Phenylalanine + H2O + CO2 (R00691, EC 4.2.1.51). Catalysed by prephenate dehydratase: AcetOri_orf00404.
Shikimate <=> 3-Dehydroshikimate. Shikimate + PQQ <=> 3-Dehydroshikimate + PQQH2 (R02415, EC 1.1.5.8). Catalysed by quinate dehydrogenase (quinone): AcetOri_orf04113.
Chorismate => 3-Hydroxybenzoate. Chorismate <=> 3-Hydroxybenzoate + Pyruvate (R10597, EC 4.1.3.45). Catalysed by chorismate lyase / 3-hydroxybenzoate synthase: AcetOri_orf02553.
Indoleglycerol phosphate <=> Indole. Indoleglycerol phosphate <=> Indole + D-Glyceraldehyde 3-phosphate (R02340, EC 4.2.1.20). Catalysed by tryptophan synthase alpha chain: AcetOri_orf03404; tryptophan synthase beta chain: AcetOri_orf03402.
Indole => L-Tryptophan. L-Serine + Indole <=> L-Tryptophan + H2O (R00674, EC 4.2.1.20). Catalysed by tryptophan synthase alpha chain: AcetOri_orf03404; tryptophan synthase beta chain: AcetOri_orf03402.
Quinate <=> 3-Dehydroquinate. Quinate + PQQ <=> PQQH2 + 3-Dehydroquinate (R01873, EC 1.1.5.8). Catalysed by quinate dehydrogenase (quinone): AcetOri_orf04113.

[Compounds on the reference map, across all species]
Phosphoenolpyruvate; L-Tryptophan; L-Phenylalanine; L-Tyrosine; Anthranilate; 5-Phospho-alpha-D-ribose 1-diphosphate; Phenylpyruvate; 3,4-Dihydroxybenzoate; Chorismate; Prephenate; D-Erythrose 4-phosphate; Quinate; D-Fructose 1,6-bisphosphate; L-Aspartate 4-semialdehyde; Indole; Shikimate; 3-Hydroxybenzoate; L-Arogenate; 3-Dehydroquinate; D-Fructose 1-phosphate; 3-(4-Hydroxyphenyl)pyruvate; 5-O-(1-Carboxyvinyl)-3-phosphoshikimate; 1-(2-Carboxyphenylamino)-1-deoxy-D-ribulose 5-phosphate; 3-Dehydroshikimate; Shikimate 3-phosphate; Indoleglycerol phosphate; N-(5-Phospho-D-ribosyl)anthranilate; 2-Dehydro-3-deoxy-D-arabino-heptonate 7-phosphate; 6-Deoxy-5-ketofructose 1-phosphate; 2-Amino-3,7-dideoxy-D-threo-hept-6-ulosonic acid; L-Homophenylalanine; 2-Oxo-4-phenylbutyric acid; 2-Benzylmalic acid; 3-Benzylmalic acid; (4R,5R)-4,5-Dihydroxycyclohexa-1(6),2-diene-1-carboxylate

The pathway described above: Phenylalanine, tyrosine and tryptophan biosynthesis - Acetobacter orientalis
KEGG pathway aot00400
Class: Metabolism > Amino acid metabolism

[Modules complete in this genome]
Shikimate pathway, phosphoenolpyruvate + erythrose-4P => chorismate (M00022)
Tryptophan biosynthesis, chorismate => tryptophan (M00023)

[Related pathways]
Glycolysis / Gluconeogenesis; Pentose phosphate pathway; Ubiquinone and other terpenoid-quinone biosynthesis; Tyrosine metabolism; Phenylalanine metabolism; Tryptophan metabolism; Carbon fixation in photosynthetic organisms; Folate biosynthesis
